A KEGG organism pathway
Organism: Mucilaginibacter ginsenosidivorax (Prokaryotes > Bacteria > Bacteroidota > Mucilaginibacter)
Projected from a reference pathway through KEGG orthologs, so not all of it need apply to this organism.

[Reaction sequence 1 (genes listed for only part of it)]
1. L-Glutamate => L-Glutamyl-tRNA(Glu). tRNA(Glu) + L-Glutamate + ATP <=> L-Glutamyl-tRNA(Glu) + Diphosphate + AMP (R05578, EC 6.1.1.17). Catalysed by glutamyl-tRNA synthetase: FSB76_13965.
2. L-Glutamyl-tRNA(Glu) => (S)-4-Amino-5-oxopentanoate. L-Glutamyl-tRNA(Glu) + NADPH + H+ <=> (S)-4-Amino-5-oxopentanoate + tRNA(Glu) + NADP+ (R04109, EC 1.2.1.70). Catalysed by glutamyl-tRNA reductase: hemA (FSB76_07510).
3. (S)-4-Amino-5-oxopentanoate => 5-Aminolevulinate. 5-Aminolevulinate <=> (S)-4-Amino-5-oxopentanoate (R02272, EC 5.4.3.8). Catalysed by glutamate-1-semialdehyde 2,1-aminomutase: FSB76_03680, hemL (FSB76_07430).
4. 5-Aminolevulinate => Porphobilinogen. 2 5-Aminolevulinate <=> Porphobilinogen + 2 H2O (R00036, EC 4.2.1.24). Catalysed by porphobilinogen synthase: hemB (FSB76_07425).
5. Porphobilinogen => Hydroxymethylbilane. 4 Porphobilinogen + H2O <=> Hydroxymethylbilane + 4 Ammonia (R00084, EC 2.5.1.61). Catalysed by hydroxymethylbilane synthase: hemC (FSB76_07415).
6. Hydroxymethylbilane => Uroporphyrinogen III. Hydroxymethylbilane <=> Uroporphyrinogen III + H2O (R03165, EC 4.2.1.75). Catalysed by uroporphyrinogen-III synthase: FSB76_08710.
7. Uroporphyrinogen III => Coproporphyrinogen III. Uroporphyrinogen III <=> Coproporphyrinogen III + 4 CO2 (R03197, EC 4.1.1.37). Catalysed by uroporphyrinogen decarboxylase: hemE (FSB76_07450).
8. Coproporphyrinogen III => Protoporphyrinogen IX. Coproporphyrinogen III + Oxygen <=> Protoporphyrinogen IX + 2 CO2 + 2 H2O (R03220, EC 1.3.3.3). Catalysed by coproporphyrinogen III oxidase: hemF (FSB76_30700). Alternatively: Coproporphyrinogen III + 2 S-Adenosyl-L-methionine <=> Protoporphyrinogen IX + 2 CO2 + 2 L-Methionine + 2 5'-Deoxyadenosine (R06895, EC 1.3.98.3). Catalysed by oxygen-independent coproporphyrinogen III oxidase: hemN (FSB76_27715).
9. Protoporphyrinogen IX => Protoporphyrin. Reaction R03222 or R09489 or R12605. No gene is listed for this step.
10. Protoporphyrin => Heme. Protoporphyrin + Fe2+ <=> Heme + 2 H+ (R00310, EC 4.98.1.1). Catalysed by protoporphyrin/coproporphyrin ferrochelatase: FSB76_16675.

[Further reactions]
* Uroporphyrinogen III => Precorrin 2. 2 S-Adenosyl-L-methionine + Uroporphyrinogen III <=> 2 S-Adenosyl-L-homocysteine + Precorrin 2 (R03194, EC 2.1.1.107). Catalysed by uroporphyrin-III C-methyltransferase: cobA (FSB76_16775), cobA (FSB76_30805).
* Cob(II)yrinate a,c diamide => Adenosyl cobyrinate a,c diamide. 2 ATP + 2 Cob(II)yrinate a,c diamide + [Reduced NADPH---hemoprotein reductase] <=> 2 Triphosphate + 2 Adenosyl cobyrinate a,c diamide + [Oxidized NADPH---hemoprotein reductase] (R12184, EC 2.5.1.17). Catalysed by cob(I)alamin adenosyltransferase: FSB76_02950.
* Coproporphyrin III => Fe-coproporphyrin III. Fe-coproporphyrin III + 2 H+ <=> Coproporphyrin III + Fe2+ (R11329, EC 4.99.1.9). Catalysed by protoporphyrin/coproporphyrin ferrochelatase: FSB76_16675.
* Cob(I)yrinate a,c diamide => Adenosyl cobyrinate a,c diamide. Cob(I)yrinate a,c diamide + ATP <=> Adenosyl cobyrinate a,c diamide + Triphosphate (R05220, EC 2.5.1.17). Catalysed by cob(I)alamin adenosyltransferase: FSB76_02950.
* Uroporphyrinogen I => Coproporphyrinogen I. Uroporphyrinogen I <=> Coproporphyrinogen I + 4 CO2 (R04972, EC 4.1.1.37). Catalysed by uroporphyrinogen decarboxylase: hemE.
* Protoporphyrin => Magnesium protoporphyrin. ATP + Protoporphyrin + Magnesium cation + H2O <=> ADP + Orthophosphate + Magnesium protoporphyrin + 2 H+ (R03877, EC 6.6.1.1). Catalysed by magnesium chelatase subunit I: FSB76_08895.
* Heme => Heme O. Heme + H2O + trans,trans-Farnesyl diphosphate <=> Heme O + Diphosphate (R07411, EC 2.5.1.141). Catalysed by heme o synthase: cyoE (FSB76_08935).
* Heme O => Heme A. Heme O + H2O + 2 Acceptor <=> Heme A + 2 Reduced acceptor (R07412, EC 1.17.99.9). Catalysed by heme a synthase: FSB76_08940.
* Cob(I)alamin => Cobamide coenzyme. ATP + Cob(I)alamin <=> Triphosphate + Cobamide coenzyme (R01492, EC 2.5.1.17). Catalysed by cob(I)alamin adenosyltransferase: FSB76_02950.
* Cobinamide => Adenosyl cobinamide. ATP + Cobinamide <=> Triphosphate + Adenosyl cobinamide (R07268, EC 2.5.1.17). Catalysed by cob(I)alamin adenosyltransferase: FSB76_02950.

This pathway is Porphyrin metabolism - Mucilaginibacter ginsenosidivorax.
KEGG pathway mgk00860
Class: Metabolism > Metabolism of cofactors and vitamins

[Modules complete in this genome]
* Heme biosynthesis, plants and bacteria, glutamate => heme (M00121)
